LPS lipid A biosynthesis in Clostridium amylolyticum

Class: Bacterial outer membrane biogenesis. Proteins placed by automatic annotation (unreviewed entries).

Member: glucosamine-1-phosphate N-acetyltransferase (EC 2.3.1.157); UDP-N-acetylglucosamine diphosphorylase (EC 2.7.7.23). Genes: glmU (SAMN05444401_3662, A0A1M6LJ18)
  alpha-D-glucosamine 1-phosphate + acetyl-CoA = N-acetyl-alpha-D-glucosamine 1-phosphate + CoA + H(+) [RHEA:13725]
  N-acetyl-alpha-D-glucosamine 1-phosphate + UTP + H(+) = UDP-N-acetyl-alpha-D-glucosamine + diphosphate [RHEA:13509]
